A KEGG organism pathway
Organism: Ostrinia furnacalis (Asian corn borer) (Eukaryotes > Animals > Insects > Lepidoptera)
The steps and any description are KEGG's general ones. This genome's genes are matched to them by orthology.

## Interactions and regulation (reference wiring, genes placed by orthology)
* dpp activates tkv/114360911 [ACVR1].
* tkv/114360911 [ACVR1] activates 114358051 [SMAD1] by phosphorylation.
* tkv/114360911 [ACVR1] binds 114353308 [BMPR2]/114365362 [BMPR2].
* Actbeta activates tkv/114360911 [ACVR1].
* 114350554 [GREM] inhibits dpp/gbb.
* dpp/gbb activates 114353308 [BMPR2]/114365362 [BMPR2].
* sog inhibits dpp/gbb.
* 114358051 [SMAD1] activates Med.
* 114364397 [BAMBI] inhibits tkv/114360911 [ACVR1].
* The complex of Med + 114358051 [SMAD1] induces expression of emc.
* rl inhibits 114358051 [SMAD1] and Smox.
* Smox activates Med.
* l(2)k09913/114350557 [TMEM53] inhibits 114358051 [SMAD1].
* 114354935 [LEMD3] inhibits 114358051 [SMAD1] and Smox.
* 114364397 [BAMBI] inhibits babo.
* babo activates Smox by phosphorylation.
* Dad inhibits Smox and 114358051 [SMAD1].
* Dad binds Smurf.
* Smurf inhibits babo.
* The complex of Med + Smox activates the complex of Dp + 114358326 [E2F4_5] + 114358967 [RBL1].
* The complex of Dp + 114358326 [E2F4_5] + 114358967 [RBL1] represses expression of Myc.
* The complex of SkpA + Cul1 + Roc1a inhibits Smox.
* Snoo binds the complex of HDAC1 + Sin3A.
* The complex of Snoo + HDAC1 + Sin3A inhibits Med.
* Achi/114350148 [TGIF1] inhibits Smox.
* 114362864 [FST] inhibits Actbeta.
* Actbeta activates 114362919 [ACVR2B].
* 114364397 [BAMBI] inhibits 114360911 [ACVR1].
* 114360911 [ACVR1] activates Smox by phosphorylation.
* Rho1 activates rock1.
* mts/114361399 [PPP2R1] activates S6k by dephosphorylation.

## Genes
* sog (114350629): dorsal-ventral patterning protein Sog [K04657]
* 114350554: gremlin-2-like [K23318]
* 114362864: follistatin-A [K04661]
* dpp (114356593): protein decapentaplegic [K04662]
* Actbeta (114357370): inhibin beta chain-like [K22687]
* gbb (114364745): protein 60A [K16621]
* 114359635: A disintegrin and metalloproteinase with thrombospondin motifs 9-like [K23377]
* 114359653: thrombospondin type-1 domain-containing protein 4-like [K23377]
* 114359654: thrombospondin type-1 domain-containing protein 4-like isoform X1 [K23377]
* tkv (114350021): bone morphogenetic protein receptor type-1B isoform X1 [K13578; EC 2.7.11.30]
* 114360911: activin receptor type-1-like [K04675; EC 2.7.11.30]
* 114353308: activin receptor type-2B-like [K04671; EC 2.7.11.30]
* 114365362: uncharacterized protein LOC114365362 [K04671; EC 2.7.11.30]
* babo (114359337): TGF-beta receptor type-1 isoform X1 [K04674; EC 2.7.11.30]
* 114362919: activin receptor type-2A-like isoform X1 [K13596; EC 2.7.11.30]
* 114364397: BMP and activin membrane-bound inhibitor homolog [K10162]
* 114358051: protein mothers against dpp [K04676]
* Smox (114362284): mothers against decapentaplegic homolog 3 [K23605]
* Med (114350064): mothers against decapentaplegic homolog 4 [K04501]
* Dad (114353513): mothers against decapentaplegic homolog 6 [K04677]
* Smurf (114365558): E3 ubiquitin-protein ligase SMURF1-like [K04678; EC 2.3.2.26]
* Roc1a (114365077): RING-box protein 1A [K03868; EC 2.3.2.32]
* Cul1 (114362015): cullin-1 isoform X1 [K03347]
* SkpA (114365087): S-phase kinase-associated protein 1 [K03094]
* rl (114366530): mitogen-activated protein kinase 1 [K04371; EC 2.7.11.24]
* l(2)k09913 (114350556): uncharacterized protein LOC114350556 isoform X1 [K28359]
* 114350557: uncharacterized protein LOC114350557 [K28359]
* 114354935: inner nuclear membrane protein Man1-like [K19410]
* Rho1 (114350995): ras-like GTP-binding protein Rho1 isoform X1 [K04513]
* rock1 (114349606): rho-associated protein kinase 2 isoform X1 [K04514; EC 2.7.11.39]
* 114361399: serine/threonine-protein phosphatase PP2A 65 kDa regulatory subunit [K03456]
* mts (114353590): serine/threonine-protein phosphatase 2A catalytic subunit beta isoform isoform X1 [K04382; EC 3.1.3.16]
* S6k (114353151): ribosomal protein S6 kinase beta-1 [K04688; EC 2.7.11.1]
* emc (114365578): protein extra-macrochaetae [K17696]
* 114358967: retinoblastoma-like protein 1 isoform X1 [K04681]
* 114358326: transcription factor E2F4-like [K04682]
* Dp (114364251): transcription factor Dp-1 isoform X1 [K04683]
* 114362668: CREB-binding protein-like isoform X1 [K04498; EC 2.3.1.48]
* Snoo (114357017): ski oncogene [K26503]
* Sin3A (114351365): paired amphipathic helix protein Sin3b [K11644]
* HDAC1 (114350008): histone deacetylase Rpd3 [K06067; EC 3.5.1.98]
* 114350148: uncharacterized protein LOC114350148 [K19383]
* Achi (114359115): iroquois-class homeodomain protein IRX-1-like isoform X1 [K19383]
* Myc (114362828): myc proto-oncogene protein [K04377]

This pathway is TGF-beta signaling pathway - Ostrinia furnacalis (Asian corn borer).
KEGG pathway ofu04350
Class: Environmental Information Processing > Signal transduction

The transforming growth factor-beta (TGF-beta) family members, which include TGF-betas, activins and bone morphogenetic proteins (BMPs), are structurally related secreted cytokines found in species ranging from worms and insects to mammals. A wide spectrum of cellular functions such as proliferation, apoptosis, differentiation and migration are regulated by TGF-beta family members. TGF-beta family member binds to the Type II receptor and recruits Type I, whereby Type II receptor phosphorylates and activates Type I. The Type I receptor, in turn, phosphorylates receptor-activated Smads ( R-Smads: Smad1, Smad2, Smad3, Smad5, and Smad8). Once phosphorylated, R-Smads associate with the co-mediator Smad, Smad4, and the heteromeric complex then translocates into the nucleus. In the nucleus, Smad complexes activate specific genes through cooperative interactions with other DNA-binding and coactivator (or co-repressor) proteins.
